Organism: Trochodendron aralioides
Source: MapMan bin assignment (PLAZA 5.0)

Component VPS35 (2):
TAR381G1329, TAR625G0873

Component VPS29 (3):
TAR374G1522, TAR622G1107, TAR729G0007

Component VPS26 (4):
TAR374G0153, TAR375G0151, TAR623G1652, TAR636G1299

Component VPS26c (1):
TAR629G0573

MapMan bin: Vesicle trafficking > endocytic trafficking > Retromer-mediated protein recycling > Retromer complex
Identifier: 22.4.2.1
Parent bin: Vesicle trafficking > endocytic trafficking > Retromer-mediated protein recycling
Child terms with annotated genes: Vesicle trafficking > endocytic trafficking > Retromer-mediated protein recycling > Retromer complex > component VPS35 (2); Vesicle trafficking > endocytic trafficking > Retromer-mediated protein recycling > Retromer complex > component VPS29 (3); Vesicle trafficking > endocytic trafficking > Retromer-mediated protein recycling > Retromer complex > component VPS26 (4); Vesicle trafficking > endocytic trafficking > Retromer-mediated protein recycling > Retromer complex > component VPS26c (1)
